16bestgem Ectocarpus fasciculatus MALE: leukotriene biosynthesis
Organism: Ectocarpus fasciculatus
3 reactions and 5 genes.

1. (7E,9E,11Z,14Z)-(5S,6S)-5,6-Epoxyicosa-7,9,11,14-tetraenoate
   leukotriene A4 + H2O => leukotriene B4  (cytosol)
   Genes: (E_fasciculatus_M_contig150_4004_1) or (E_fasciculatus_M_contig4_12347_1)

2. leukotriene-C4 gamma-glutamyl transferase
   leukotriene C4 + a proteinogenic amino acid => an α-(γ-L-glutamyl)-L-amino acid + leukotriene D4  (cytosol)
   Genes: E_fasciculatus_M_contig118_1901_1

3. LTD4 dipeptidase
   leukotriene D4 + H2O => glycine + leukotriene E4  (cytosol)
   Genes: (E_fasciculatus_M_contig148_3733_1) or (E_fasciculatus_M_contig148_3732_1)